Pyruvate oxidation in Candidatus Hamiltonella defensa Bemisia tabaci MEAM1

Genome GCF_002285855.1 (Gammaproteobacteria); 2 of 10 orthologous groups present.

- AceF, Pyruvate/2-oxoglutarate dehydrogenase complex, dihydrolipoamide acyltransferase (E2) component (COG0508; EC 2.3.1.12): BA171_RS02855 (WP_016856955.1, 531 aa), BA171_RS05970 (WP_046493162.1, 428 aa)
- AceE, Pyruvate dehydrogenase complex, dehydrogenase (E1) component (COG2609; EC 1.2.4.1): BA171_RS02860 (WP_046493264.1, 888 aa)
Not found in this genome: AcoB (COG0022), PorA (COG0674), PorB (COG1013), PorG (COG1014), AcoA (COG1071), PorD (COG1144), PflD (COG1882), PDC1 (COG3961)
